# Chromatin organisation > chromatin structure > DNA wrapping > histone (H3)

Organism: Physcomitrium patens
Source: MapMan bin assignment (MapMan store resource 542)

Genes assigned to this bin (15):
- pp3c27_7370v3.1
- pp3c23_15100v3.1
- pp3c18_12280v3.1
- pp3c17_5850v3.1
- pp3c22_4790v3.1
- pp3c3_37020v3.1
- pp3c18_14481v3.1
- pp3c24_11100v3.1
- pp3c8_2810v3.1
- pp3c24_13230v3.1
- pp3c18_14470v3.1
- pp3c20_8550v3.1
- pp3c18_12300v3.1
- pp3c22_8680v3.1
- pp3c1_20670v3.1

Identifier: 12.1.1.3
Parent bin: Chromatin organisation > chromatin structure > DNA wrapping
